One subsystem of EMBL GEMs Saccharomonospora viridis DSM 43017, a genome-scale metabolic model of Saccharomonospora viridis DSM 43017: 23 reactions and 24 genes.
The model file names no subsystems; reactions are grouped by the subsystem or pathway that their identifiers have in BiGG, VMH, KEGG or MetaCyc, so a group may be only a fragment of its pathway.

reaction | equation | compartment | EC | gene rule | PMID
Adenylosuccinate synthase | L-Aspartate + GTP + IMP → N6-(1,2-Dicarboxyethyl)-AMP + GDP + 2 H+ + Phosphate | cytosol | 6.3.4.4 | WP_015788072.1 | -
Adenylsuccinate lyase | N6-(1,2-Dicarboxyethyl)-AMP ⇌ AMP + Fumarate | cytosol | 4.3.2.2 | WP_015788057.1 | -
Adenylosuccinate lyase | (S)-2-[5-Amino-1-(5-phospho-D-ribosyl)imidazole-4-carboxamido]succinate ⇌ 5-Amino-1-(5-Phospho-D-ribosyl)imidazole-4-carboxamide + Fumarate | cytosol | 4.3.2.2 | WP_015788057.1 | -
Phosphoribosylaminoimidazolecarboxamide formyltransferase | 10-Formyltetrahydrofolate + 5-Amino-1-(5-Phospho-D-ribosyl)imidazole-4-carboxamide ⇌ 5-Formamido-1-(5-phospho-D-ribosyl)imidazole-4-carboxamide + 5,6,7,8-Tetrahydrofolate | cytosol | 2.1.2.3 | WP_012796001.1 | -
IMP cyclohydrolase | H2O + IMP ⇌ 5-Formamido-1-(5-phospho-D-ribosyl)imidazole-4-carboxamide | cytosol | 3.5.4.10 | WP_012796001.1 | -
Phosphoribosylglycinamide formyltransferase | 10-Formyltetrahydrofolate + N1-(5-Phospho-D-ribosyl)glycinamide ⇌ N2-Formyl-N1-(5-phospho-D-ribosyl)glycinamide + H+ + 5,6,7,8-Tetrahydrofolate | cytosol | 2.1.2.2 | WP_012796000.1 | -
Phosphoribosylformylglycinamidine synthase | ATP + N2-Formyl-N1-(5-phospho-D-ribosyl)glycinamide + L-Glutamine + H2O → ADP + 2-(Formamido)-N1-(5-phospho-D-ribosyl)acetamidine + L-Glutamate + H+ + Phosphate | cytosol | 6.3.5.3 | WP_015788051.1 and WP_015788052.1 | -
Phosphoribosylaminoimidazole synthase | ATP + 2-(Formamido)-N1-(5-phospho-D-ribosyl)acetamidine → ADP + 5-amino-1-(5-phospho-D-ribosyl)imidazole + 2 H+ + Phosphate | cytosol | 6.3.3.1 | WP_015788040.1 | -
Aspartate carbamoyltransferase | L-Aspartate + Carbamoyl phosphate → N-Carbamoyl-L-aspartate + H+ + Phosphate | cytosol | 2.1.3.2 | WP_015785904.1 | -
Dihydroorotase | (S)-Dihydroorotate + H2O ⇌ N-Carbamoyl-L-aspartate + H+ | cytosol | 3.5.2.3 | WP_015785905.1 | -
CTP synthase (glutamine) | ATP + L-Glutamine + H2O + UTP → ADP + CTP + L-Glutamate + 2 H+ + Phosphate | cytosol | 6.3.4.2 | WP_015786848.1 | -
Dihydoorotic acid dehydrogenase (quinone8) | (S)-Dihydroorotate + Ubiquinone-8 → Orotate + Ubiquinol-8 | cytosol | - | WP_015786816.1 | -
Orotate phosphoribosyltransferase | Orotidine 5'-phosphate + Diphosphate ⇌ Orotate + 5-Phospho-alpha-D-ribose 1-diphosphate | cytosol | 2.4.2.10 | WP_037310345.1 | -
Glutamine phosphoribosyldiphosphate amidotransferase | L-Glutamine + H2O + 5-Phospho-alpha-D-ribose 1-diphosphate → L-Glutamate + Diphosphate + 5-Phospho-beta-D-ribosylamine | cytosol | 2.4.2.14 | WP_015787113.1 or WP_015788041.1 | -
Phosphoribosylglycinamide synthase | ATP + Glycine + 5-Phospho-beta-D-ribosylamine ⇌ ADP + N1-(5-Phospho-D-ribosyl)glycinamide + H+ + Phosphate | cytosol | 6.3.4.13 | WP_041323824.1 | -
GAR transformylase-T | ATP + Formate + N1-(5-Phospho-D-ribosyl)glycinamide → ADP + N2-Formyl-N1-(5-phospho-D-ribosyl)glycinamide + H+ + Phosphate | cytosol | 2.1.2.- | WP_041323114.1 | -
Dihydroorotic acid (menaquinone-8) | (S)-Dihydroorotate + Menaquinone 8 → Menaquinol 8 + Orotate | cytosol | - | WP_015786816.1 | -
Dihydoorotic acid dehydrogenase  irreversible | (S)-Dihydroorotate + O2 → Hydrogen peroxide + Orotate | cytosol | 1.3.99.11 | WP_015786816.1 | -
IMP dehydrogenase | H2O + IMP + NAD+ → H+ + NADH + Xanthosine 5'-phosphate | cytosol | 1.1.1.205 | WP_015786088.1 or (WP_012795978.1 and WP_012795979.1 and WP_015787441.1) | -
GMP synthase | ATP + Ammonium + Xanthosine 5'-phosphate → AMP + GMP + 2 H+ + Diphosphate | cytosol | 6.3.5.2 | WP_012796242.1 | -
GMP synthase | ATP + L-Glutamine + H2O + Xanthosine 5'-phosphate → AMP + L-Glutamate + GMP + 2 H+ + Diphosphate | cytosol | 6.3.5.2 | WP_012795981.1 or WP_012796242.1 | -
Orotidine-5'-phosphate decarboxylase | H+ + Orotidine 5'-phosphate → CO2 + UMP | cytosol | 4.1.1.23 | WP_015785909.1 | -
Phosphoribosylaminoimidazolesuccinocarboxamide synthase | 5-amino-1-(5-phospho-D-ribosyl)imidazole-4-carboxylate + L-Aspartate + ATP → (S)-2-[5-Amino-1-(5-phospho-D-ribosyl)imidazole-4-carboxamido]succinate + ADP + H+ + Phosphate | cytosol | 6.3.2.6 | WP_041322538.1 | -

Subsystem: Purine and Pyrimidine Biosynthesis